Lipopolysaccharide biosynthesis in Thioalkalivibrio halophilus

Class: Bacterial outer membrane biogenesis. Proteins placed by automatic annotation (unreviewed entries).

Member: 3-deoxy-8-phosphooctulonate synthase (EC 2.5.1.55). Genes: kdsA (B1A74_12830, A0A1V2ZVC3)
  D-arabinose 5-phosphate + phosphoenolpyruvate + H2O = 3-deoxy-alpha-D-manno-2-octulosonate-8-phosphate + phosphate [RHEA:14053]
